Enterobactin biosynthesis in Amaricoccus solimangrovi

Class: Siderophore biosynthesis. Proteins placed by automatic annotation (unreviewed entries).

Member. Genes: FJM51_14410 (A0A501WMK2)
  apo-[peptidyl-carrier protein] + CoA = holo-[peptidyl-carrier protein] + adenosine 3',5'-bisphosphate + H(+) [RHEA:46228]
  apo-[aryl-carrier protein] + CoA = holo-[aryl-carrier protein] + adenosine 3',5'-bisphosphate + H(+) [RHEA:48404]
